Organism: Saccharum spontaneum
Source: MapMan bin assignment (PLAZA 5.0)

Genes assigned to this bin (6):
Sspon.01G0015480-1A, Sspon.01G0015480-2B, Sspon.01G0015480-3C, Sspon.01G0015480-4D, Sspon.01G0031430-1A, Sspon.01G0031430-1P

MapMan bin: Solute transport > carrier-mediated transport > MFS superfamily > SP family > hexose transporter (VGT)
Identifier: 24.2.2.1.2
Parent bin: Solute transport > carrier-mediated transport > MFS superfamily > SP family
